Menaquinone biosynthesis in Paracoccus halophilus

Class: Quinol/quinone metabolism. Proteins placed by automatic annotation (unreviewed entries).

Sub-pathway: menaquinol from 1,4-dihydroxy-2-naphthoate
Step 2 of 2: demethylmenaquinone methyltransferase (EC 2.1.1.163); 2-methoxy-6-polyprenyl-1,4-benzoquinol methylase (EC 2.1.1.201). Genes: ubiE (IT41_08865, A0A099F242)
  a 2-demethylmenaquinol + S-adenosyl-L-methionine = a menaquinol + S-adenosyl-L-homocysteine + H(+) [RHEA:42640]
  a 2-methoxy-6-(all-trans-polyprenyl)benzene-1,4-diol + S-adenosyl-L-methionine = a 5-methoxy-2-methyl-3-(all-trans-polyprenyl)benzene-1,4-diol + S-adenosyl-L-homocysteine + H(+) [RHEA:28286]
